Path2Models BMID000000141305: alpha-Linolenic acid metabolism
Organism: Laccaria bicolor (strain S238N-H82 / ATCC MYA-4686)
6 reactions and 2 genes.
The model assigns no subsystems; reactions are grouped by the KEGG pathway of their KEGG reaction, so a group may be only a fragment of its pathway. Arrows are two-way because the pipeline did not curate directions.

reaction | equation | compartment | EC | gene rule | PMID
R07896 | FADH2 + OPC4-trans-2-enoyl-CoA <-> OPC4-CoA + FAD | intracellular | 1.3.3.6 | LACBIDRAFT_319093 | -
R07895 | CoA + OPC6-3-ketoacyl-CoA <-> acetyl-CoA(4-) + OPC4-CoA | intracellular | 2.3.1.16 | THIK-1 [LACBIDRAFT_185981] | -
R07899 | CoA + OPC4-3-ketoacyl-CoA <-> acetyl-CoA(4-) + jasmonoyl-CoA | intracellular | 2.3.1.16 | THIK-1 [LACBIDRAFT_185981] | -
R07891 | CoA + OPC8-3-ketoacyl-CoA <-> acetyl-CoA(4-) + OPC6-CoA | intracellular | 2.3.1.16 | THIK-1 [LACBIDRAFT_185981] | -
R07892 | FADH2 + OPC6-trans-2-enoyl-CoA <-> OPC6-CoA + FAD | intracellular | 1.3.3.6 | LACBIDRAFT_319093 | -
R07888 | FADH2 + OPC8-trans-2-enoyl-CoA <-> OPC8-CoA + FAD | intracellular | 1.3.3.6 | LACBIDRAFT_319093 | -